AMP biosynthesis via salvage pathway in Haloarcula hispanica N601

Class: Purine metabolism. Proteins placed by automatic annotation (unreviewed entries).

Sub-pathway: AMP from ADP
Step 1 of 1: adenylate kinase (EC 2.7.4.3). Genes: adk (HISP_03025, V5TI82)
  AMP + ATP = 2 ADP [RHEA:12973]
